Fatty acid degradation - Encephalitozoon intestinalis
KEGG pathway ein00071
Organism: Encephalitozoon intestinalis (Eukaryotes > Fungi > Fungi incertae sedis > Microsporidia)
Projected from a reference pathway through KEGG orthologs, so not all of it need apply to this organism.
Only part of this genome's gene assignments is listed here.
Class: Metabolism > Lipid metabolism

## Reactions
  Hexadecanoic acid <=> Palmitoyl-CoA. ATP + Hexadecanoic acid + CoA <=> AMP + Palmitoyl-CoA + Diphosphate (R01280, EC 6.2.1.3). Catalysed by long-chain-fatty-acid---CoA ligase: Eint_100850.

## Modules complete in this genome
  beta-Oxidation, acyl-CoA synthesis (M00086)
